Glycolysis in Trypanosoma conorhini

Class: Carbohydrate degradation. Proteins placed by automatic annotation (unreviewed entries).

Sub-pathway: D-glyceraldehyde 3-phosphate and glycerone phosphate from D-glucose
Step 1 of 4: hexokinase (EC 2.7.1.1); glucokinase (EC 2.7.1.2). Genes: Tco025E_09781 (A0A3R7M518)
  D-glucose + ATP = D-glucose 6-phosphate + ADP + H(+) [RHEA:17825]
  a D-hexose + ATP = a D-hexose 6-phosphate + ADP + H(+) [RHEA:22740]
  D-fructose + ATP = D-fructose 6-phosphate + ADP + H(+) [RHEA:16125]
Step 2 of 4: glucose-6-phosphate isomerase (EC 5.3.1.9). Genes: pgi (Tco025E_08121, A0A422NE74)
  alpha-D-glucose 6-phosphate = beta-D-fructose 6-phosphate [RHEA:11816]
Step 3 of 4: 6-phosphofructokinase (EC 2.7.1.11). Genes: pfk (Tco025E_10276, A0A3R7LDA4)
  beta-D-fructose 6-phosphate + ATP = beta-D-fructose 1,6-bisphosphate + ADP + H(+) [RHEA:16109]
Step 4 of 4: fructose-bisphosphate aldolase (EC 4.1.2.13). Genes: Tco025E_08945 (A0A3R7K2W3)
  beta-D-fructose 1,6-bisphosphate = D-glyceraldehyde 3-phosphate + dihydroxyacetone phosphate [RHEA:14729]

Sub-pathway: D-glyceraldehyde 3-phosphate from glycerone phosphate
Step 1 of 1: triose-phosphate isomerase (EC 5.3.1.1). Genes: Tco025E_05909 (A0A422P949)
  D-glyceraldehyde 3-phosphate = dihydroxyacetone phosphate [RHEA:18585]

Sub-pathway: pyruvate from D-glyceraldehyde 3-phosphate
Step 1 of 5: glyceraldehyde-3-phosphate dehydrogenase (phosphorylating) (EC 1.2.1.12); glyceraldehyde-3-phosphate dehydrogenase (NAD(P)(+)) (phosphorylating) (EC 1.2.1.59). Genes: Tco025E_10018 (A0A422MQL2), Tco025E_08249 (A0A422ND86)
  D-glyceraldehyde 3-phosphate + phosphate + NAD(+) = (2R)-3-phospho-glyceroyl phosphate + NADH + H(+) [RHEA:10300]
Step 2 of 5: phosphoglycerate kinase (EC 2.7.2.3). Genes: Tco025E_01744 (A0A3R7LD83), Tco025E_05792 (A0A3R7LHH4), Tco025E_01746 (A0A3R7N662), Tco025E_01743 (A0A3R7NRR3), Tco025E_04694 (A0A3R7P5X9), Tco025E_01745 (A0A422Q7V8)
  (2R)-3-phosphoglycerate + ATP = (2R)-3-phospho-glyceroyl phosphate + ADP [RHEA:14801]
Step 5 of 5: pyruvate kinase (EC 2.7.1.40). Genes: Tco025E_07313 (A0A422NQD6)
  pyruvate + ATP = phosphoenolpyruvate + ADP + H(+) [RHEA:18157]

Not placed at a step:
Other members. Genes: Tco025E_07209 (A0A3R7M338), Tco025E_04659 (A0A3R7N895), Tco025E_07542 (A0A3R7NR88), Tco025E_02480 (A0A3S5IU57), Tco025E_02479 (A0A422Q3Z7)
